(R)-pantothenate biosynthesis in Nocardia wallacei

Class: Cofactor biosynthesis. Proteins placed by automatic annotation (unreviewed entries).

Sub-pathway: (R)-pantoate from 3-methyl-2-oxobutanoate
Step 1 of 2: 3-methyl-2-oxobutanoate hydroxymethyltransferase (EC 2.1.2.11). Genes: panB (NWFMUON74_49800, A0A7G1KPM1)
  (6R)-5,10-methylene-5,6,7,8-tetrahydrofolate + 3-methyl-2-oxobutanoate + H2O = 2-dehydropantoate + (6S)-5,6,7,8-tetrahydrofolate [RHEA:11824]
Step 2 of 2: 2-dehydropantoate 2-reductase (EC 1.1.1.169). Genes: panE-3 (NWFMUON74_32230, A0A7G1KKS8)
  (R)-pantoate + NADP(+) = 2-dehydropantoate + NADPH + H(+) [RHEA:16233]

Sub-pathway: beta-alanine from L-aspartate
Step 1 of 1: aspartate 1-decarboxylase (EC 4.1.1.11). Genes: panD (NWFMUON74_04270, A0A7G1KCE3)
  L-aspartate + H(+) = beta-alanine + CO2 [RHEA:19497]

Sub-pathway: (R)-pantothenate from (R)-pantoate and beta-alanine
Step 1 of 1: pantoate--beta-alanine ligase (AMP-forming) (EC 6.3.2.1). Genes: panC (NWFMUON74_04260, A0A7G1KGV9)
  (R)-pantoate + beta-alanine + ATP = (R)-pantothenate + AMP + diphosphate + H(+) [RHEA:10912]
